Clusters of the STRING functional association network
Organism: Helianthus annuus

Mixed, incl. Thiosulfate transport, and QWRF family: A0A251RN93, ATEXPB3, A0A251RS76, EDE1, A0A251S5R4, A0A251SH52, A0A251SSE0, A0A251STD1, A0A251SUA2, A0A251SYB7, UCP5, A0A251TH68, A0A251THV7, A0A251TLG6, A0A251TSE8, A0A251U7F2, A0A251U7Y8, A0A251UFF9, A0A251UKC3, A0A251URF0, A0A251UZH9, A0A251VAL6, A0A251VK17, A0A251VNY0
Mixed, incl. Thiosulfate transport, and Wound-induced protein WI12: ATEXPB3, A0A251SH52, A0A251SYB7, UCP5, A0A251TH68, A0A251THV7, A0A251TSE8, A0A251U7Y8, A0A251UKC3, A0A251URF0, A0A251UZH9
Cytochrome b561 and DOMON domain-containing protein, and Wound-induced protein WI12: ATEXPB3, A0A251THV7, A0A251TSE8, A0A251U7Y8, A0A251UZH9
Mixed, incl. Regulation of exocyst localization, and QWRF family: A0A251RN93, A0A251RS76, EDE1, A0A251S5R4, A0A251SSE0, A0A251STD1, A0A251TLG6, A0A251U7F2, A0A251UFF9, A0A251VK17, A0A251VNY0
Mixed, incl. Regulation of exocyst localization, and Immune response-activating cell surface receptor signaling pathway: A0A251RN93, EDE1, A0A251SSE0, A0A251TLG6, A0A251UFF9, A0A251VNY0
Mixed, incl. Plant specific mitochondrial import receptor subunit TOM20, and Cupin superfamily (DUF985): A0A251RMH0, A0A251RPT9, A0A251RSN2, TOM20-2, A0A251S7G5, A0A251SFR9, A0A251SWT4, A0A251TJM2, BAM3, A0A251UDS7, A0A251UGI5, A0A251UY45, TOM5, A0A251V398, A0A251VFD5
Plant specific mitochondrial import receptor subunit TOM20, and TraB/PryY-like: A0A251RMH0, A0A251RPT9, A0A251RSN2, TOM20-2, A0A251S7G5, A0A251SFR9, A0A251SWT4, A0A251TJM2, A0A251UY45, A0A251VFD5
U2 snRNP: A0A251S0M4, A0A251SWW2, A0A251T0P2, A0A251T1W5, A0A251T2J8, A0A251TVE0, A0A251U8T1, A0A251UBJ3, A0A251UMV1, A0A251VKM7
Plant specific mitochondrial import receptor subunit TOM20: TOM20-2, A0A251S7G5, A0A251SWT4, A0A251TJM2, A0A251VFD5
Mixed, incl. Splicing factor 3B subunit 1, and SF3B6, RNA recognition motif: A0A251S0M4, A0A251SWW2, A0A251U8T1, A0A251UBJ3, A0A251VKM7
Mixed, incl. Protein of unknown function (DUF789), and ER Quality Control Compartment (ERQC): A0A251RYV3, A0A251RZC1, A0A251RZQ4, A0A251S1I7, A0A251S8S3, A0A251S9U8, A0A251SB84, A0A251SMX3, A0A251SNX9, A0A251SPE7, A0A251SPS8, A0A251SXR5, TBL6, A0A251TCH9, A0A251TEM5, A0A251TKQ3, A0A251TMS6, A0A251TTU1, A0A251TWJ9, A0A251TZS8, A0A251U5A4, A0A251U787, A0A251U7D0, A0A251U7S6, A0A251UDP4, A0A251UHT5, A0A251UMR3, A0A251UN76, A0A251UPG7, A0A251UT98, A0A251UUE3, A0A251UWT9, A0A251UYM0, A0A251V294, A0A251V697, A0A251V817, A0A251V8J2, ATTRANS11, A0A251VHV9, A0A251VI17, A0A251VJ67, A0A251VNM9, A0A251VPZ1
Mixed, incl. Protein of unknown function (DUF789), and ER Quality Control Compartment (ERQC): A0A251RYV3, A0A251RZC1, A0A251RZQ4, A0A251S1I7, A0A251S8S3, A0A251S9U8, A0A251SB84, A0A251SNX9, A0A251SPE7, A0A251SPS8, A0A251SXR5, TBL6, A0A251TCH9, A0A251TEM5, A0A251TKQ3, A0A251TMS6, A0A251TTU1, A0A251U5A4, A0A251U787, A0A251U7D0, A0A251U7S6, A0A251UDP4, A0A251UMR3, A0A251UN76, A0A251UPG7, A0A251UUE3, A0A251UWT9, A0A251UYM0, A0A251V294, A0A251V697, A0A251V817, A0A251V8J2, ATTRANS11, A0A251VHV9, A0A251VI17, A0A251VJ67, A0A251VNM9, A0A251VPZ1
Mixed, incl. Protein of unknown function (DUF789), and E3 ubiquitin-protein ligase SIS3: A0A251RYV3, A0A251RZC1, A0A251RZQ4, A0A251S1I7, A0A251S8S3, A0A251SB84, A0A251SNX9, A0A251SPE7, A0A251SPS8, A0A251SXR5, TBL6, A0A251TEM5, A0A251TKQ3, A0A251TMS6, A0A251TTU1, A0A251U787, A0A251U7S6, A0A251UDP4, A0A251UMR3, A0A251UN76, A0A251UPG7, A0A251UUE3, A0A251UWT9, A0A251UYM0, A0A251V294, A0A251V697, A0A251V817, A0A251V8J2, ATTRANS11, A0A251VHV9, A0A251VJ67, A0A251VNM9
Mixed, incl. Protein of unknown function (DUF789), and E3 ubiquitin-protein ligase SIS3: A0A251RYV3, A0A251RZC1, A0A251RZQ4, A0A251S1I7, A0A251SB84, A0A251SNX9, A0A251SPE7, A0A251SPS8, A0A251SXR5, A0A251TEM5, A0A251TKQ3, A0A251TMS6, A0A251TTU1, A0A251U787, A0A251U7S6, A0A251UMR3, A0A251UUE3, A0A251UWT9, A0A251UYM0, A0A251V294, A0A251V697, A0A251V817, A0A251V8J2, ATTRANS11, A0A251VHV9, A0A251VJ67, A0A251VNM9
Mixed, incl. Protein of unknown function (DUF789), and E3 ubiquitin-protein ligase SIS3: A0A251RYV3, A0A251RZC1, A0A251RZQ4, A0A251S1I7, A0A251SB84, A0A251SPS8, A0A251TEM5, A0A251TKQ3, A0A251TMS6, A0A251TTU1, A0A251U787, A0A251U7S6, A0A251UMR3, A0A251UUE3, A0A251UWT9, A0A251UYM0, A0A251V294, A0A251V697, A0A251V817, A0A251V8J2, A0A251VHV9, A0A251VJ67
Mixed, incl. E3 ubiquitin-protein ligase SIS3, and Domain of unknown function DUF641, plant: A0A251RZC1, A0A251S1I7, A0A251SB84, A0A251TEM5, A0A251TKQ3, A0A251TMS6, A0A251TTU1, A0A251U787, A0A251U7S6, A0A251UMR3, A0A251UUE3, A0A251UWT9, A0A251UYM0, A0A251V697, A0A251V817, A0A251V8J2, A0A251VHV9
Mixed, incl. E3 ubiquitin-protein ligase SIS3, and Domain of unknown function DUF641, plant: A0A251S1I7, A0A251SB84, A0A251TKQ3, A0A251TMS6, A0A251U787, A0A251U7S6, A0A251UUE3, A0A251UWT9, A0A251UYM0, A0A251V817, A0A251V8J2
Mixed, incl. E3 ubiquitin-protein ligase SIS3, and DUSP-like superfamily: A0A251S1I7, A0A251TKQ3, A0A251U787, A0A251U7S6, A0A251UUE3, A0A251UYM0
Mixed, incl. Domain unknown function DUF295, and XS domain: A0A251S8S3, TBL6, A0A251UDP4, A0A251UN76, A0A251UPG7
Mixed, incl. D-mannose binding lectin, and Proline-rich receptor-like protein kinase PERK1-13-like: A0A251S9U8, A0A251TCH9, A0A251U5A4, A0A251U7D0, A0A251VI17, A0A251VPZ1
Protein spinster-like, and SRR1-like domain: A0A251SMX3, A0A251TWJ9, A0A251TZS8, A0A251UHT5, A0A251UT98
Mixed, incl. LysM and putative peptidoglycan-binding domain-containing protein 1-4, and Thylakoid membrane protein Ssl2009-like: ADNT1, A0A251RN40, A0A251RN89, A0A251S1V3, A0A251S3R7, A0A251SEX5, A0A251SGW2, A0A251SM33, A0A251SMI0, A0A251SR64, A0A251SRK9, A0A251SV28, A0A251T2R6, A0A251T3S7, A0A251T6P5, AXR4, A0A251TMZ2, A0A251TUW2, A0A251U3T8, A0A251U9N0, A0A251UAA4, A0A251UH92, A0A251UN60, A0A251UQ80, A0A251UQP8, A0A251V9Q6, A0A251VDW3
Mixed, incl. Thylakoid membrane protein Ssl2009-like, and Phospholipid methyltransferase: ADNT1, A0A251RN89, A0A251S3R7, A0A251SEX5, A0A251SGW2, A0A251SM33, A0A251SMI0, A0A251SR64, A0A251SV28, A0A251T3S7, A0A251TMZ2, A0A251TUW2, A0A251U3T8, A0A251U9N0, A0A251UAA4, A0A251UN60, A0A251UQ80, A0A251UQP8, A0A251V9Q6, A0A251VDW3
Mixed, incl. Thylakoid membrane protein Ssl2009-like, and TBC/RABGAPs: ADNT1, A0A251SEX5, A0A251SGW2, A0A251SV28, A0A251T3S7, A0A251TMZ2, A0A251UAA4, A0A251UQP8, A0A251V9Q6, A0A251VDW3
Mixed, incl. Thylakoid membrane protein Ssl2009-like, and TBC/RABGAPs: ADNT1, A0A251SEX5, A0A251SGW2, A0A251TMZ2, A0A251UQP8
Mixed, incl. Thylakoid membrane protein Ssl2009-like, and Phospholipid methyltransferase: A0A251RN89, A0A251S3R7, A0A251SM33, A0A251SMI0, A0A251SR64, A0A251TUW2, A0A251U3T8, A0A251U9N0, A0A251UN60, A0A251UQ80
Mixed, incl. Phospholipid methyltransferase, and Thylakoid membrane protein Ssl2009-like: A0A251RN89, A0A251S3R7, A0A251TUW2, A0A251U9N0, A0A251UN60
LysM and putative peptidoglycan-binding domain-containing protein 1-4: A0A251RN40, A0A251S1V3, A0A251SRK9, A0A251T2R6, AXR4
Actin crosslink formation, and Cell killing: A0A251RTG5, NLTP6, A0A251S9U9, DEF-2, DFSD2, A0A251TJP6, A0A251TNT8, A0A251U756, A0A251UCD3, A0A251VAR2
Cell killing, and Plant non-specific lipid-transfer protein/Par allergen: A0A251RTG5, NLTP6, DEF-2, DFSD2, A0A251U756
Actin crosslink formation, and Protein PHOX1-4: A0A251S9U9, A0A251TJP6, A0A251TNT8, A0A251UCD3, A0A251VAR2
Mixed, incl. Response to arsenic-containing substance, and Transcription repressor KANADI: A0A251RMK5, A0A251SIE9, CJD1, A0A251SPW5, A0A251SQ03, A0A251SQ25, A0A251SWJ9, A0A251T2F9, A0A251T369, A0A251T5U7, A0A251TJE5, A0A251TJX5, A0A251TT13, A0A251TXP8, A0A251U3Y5, A0A251U7T0, A0A251UBV1, A0A251UE84, A0A251UFM6, A0A251UGS2, A0A251UH12, KAN3, SKL2, A0A251UZN5, A0A251VLA5
Mixed, incl. Myosin-binding protein, and Transcription repressor KANADI: A0A251RMK5, CJD1, A0A251SPW5, A0A251SQ03, A0A251SQ25, A0A251T369, A0A251T5U7, A0A251TJE5, A0A251TJX5, A0A251TXP8, A0A251U7T0, A0A251UBV1, A0A251UE84, A0A251UFM6, A0A251UGS2, A0A251UH12, KAN3, SKL2, A0A251UZN5, A0A251VLA5
Mixed, incl. Myosin-binding protein, and Shikimate kinase: CJD1, A0A251SQ25, A0A251T5U7, A0A251TJX5, A0A251TXP8, A0A251UFM6, A0A251UH12, SKL2, A0A251UZN5, A0A251VLA5
Mixed, incl. Shikimate kinase, and Protein CHAPERONE-LIKE PROTEIN OF POR1-like: CJD1, A0A251SQ25, A0A251TJX5, A0A251UH12, SKL2
Mixed, incl. Transcription repressor KANADI, and Transcription factor ILR3-like: A0A251RMK5, A0A251SQ03, A0A251U7T0, A0A251UBV1, A0A251UGS2, KAN3
U2 snRNP: A0A251RM53, A0A251SGZ3, A0A251SKN1, A0A251SRL4, A0A251TF49, ATO, SF3B1, A0A251UU17, A0A251UVR3, A0A251VBB4
Wax biosynthetic process, and Sporopollenin biosynthetic process: A0A251SIE9, A0A251SWJ9, A0A251T2F9, A0A251TT13, A0A251U3Y5
Mixed, incl. BKI1/Probable membrane-associated kinase regulator 1/3/4, and Membrane-associated kinase regulator 2/5: A0A251S4T8, A0A251SBY4, A0A251SKF1, A0A251SMP1, A0A251SN77, A0A251SN96, A0A251SNY6, A0A251SPS6, A0A251T9T1, A0A251TH12, A0A251TKR4, A0A251U9N5, A0A251UBH1, A0A251UCQ8, A0A251UEB6, A0A251UM32, A0A251VHS0, A0A251VK57
BKI1/Probable membrane-associated kinase regulator 1/3/4, and Membrane-associated kinase regulator 6: A0A251S4T8, A0A251SBY4, A0A251SKF1, A0A251SMP1, A0A251SN96, A0A251SNY6, A0A251SPS6, A0A251UBH1, A0A251UCQ8, A0A251UEB6
